Organism: Mus musculus (translated from human by orthology)
Evidence: text mining, prediction, high-throughput screens or automatic expansion of pathway diagrams; not curated as such by hand

Text-mined or predicted regulation:
- Gsk3b (Glycogen synthase kinase-3 beta) acts on [this gene product] [NetworKIN; PMID 17570479]
- Mapk14 (Mitogen-activated protein kinase 14) acts on [this gene product] [NetworKIN; PMID 17570479]
- Prkdc (DNA-dependent protein kinase catalytic subunit) acts on [this gene product] [NetworKIN; PMID 17570479]
- Transcription factors without a cited paper, each regulates transcription of [this gene product]: Atf1 [RegNetwork, TRED, DoRothEA confidence D]; Cebpa, Ctcf, E2f1, Foxa1, Foxp1 [PAZAR, DoRothEA confidence D]; Elk1 [ARACNe-GTEx, ReMap, DoRothEA confidence C]; Glyr1 [ReMap, DoRothEA confidence D]; Stat1 [ARACNe-GTEx, PAZAR, DoRothEA confidence D]

Target: Copa
Identifier: F8WHL2